Clusters of the STRING functional association network
Organism: Glycine max

Putrescine biosynthetic process from arginine, and Spermine synthase activity: C6TN61_SOYBN, I1JYT8_SOYBN, I1LE54_SOYBN, I1LM64_SOYBN, I1LTW8_SOYBN, I1M4B9_SOYBN, I1MTB1_SOYBN, K7MKR2_SOYBN, AG1, SPE1_SOYBN, SAMDC
N-carbamoylputrescine amidase, and Norspermine:oxygen oxidoreductase activity: C6TN61_SOYBN, I1LM64_SOYBN, I1LTW8_SOYBN, I1M4B9_SOYBN, I1MTB1_SOYBN, K7MKR2_SOYBN
Spermine synthase activity, and Arginine decarboxylase: I1JYT8_SOYBN, I1LE54_SOYBN, AG1, SPE1_SOYBN, SAMDC
Thermospermine synthase activity, and Glutamate decarboxylase: GAD, C6TIR0_SOYBN, I1JJ00_SOYBN, I1MBS2_SOYBN, I1MX76_SOYBN
Mixed, incl. Omega-amidase activity, and Deaminated glutathione amidase activity: A0A0R0E5N3, A0A0R0HL87, A0A0R0ILM6, I1LFG0_SOYBN, K7KI93_SOYBN, K7MPG5_SOYBN
Mixed, incl. Asparaginase activity, and Nitrilase activity: OAS-TL3, LOC100778110, C6T972_SOYBN, C6TER3_SOYBN, I1JHE4_SOYBN, I1JTM6_SOYBN, I1KRN4_SOYBN, GM-ASNASE1, I1MQM4_SOYBN, I1MXK5_SOYBN, sas3
Asparaginase activity, and Asparagine biosynthesis: C6TER3_SOYBN, I1JHE4_SOYBN, I1KRN4_SOYBN, I1MQM4_SOYBN, I1MXK5_SOYBN, sas3
Nitrilase activity, and Asparaginase: OAS-TL3, LOC100778110, C6T972_SOYBN, I1JTM6_SOYBN, GM-ASNASE1
Mixed, incl. Tryptophan biosynthetic process, and O-succinylbenzoate synthase activity: A0A0R0EDM9, A0A0R0EQ27, A0A0R0EUP5, A0A0R0F675, A0A0R0GLC6, A0A0R0IA73, A0A0R0IAS6, A0A0R0IVG9, A0A0R0KKW5, ICS1, A0A0R0KP89, LOC100793500, A0A0R0L9N0, I1J709_SOYBN, I1JFS9_SOYBN, I1JIA7_SOYBN, I1JNY7_SOYBN, I1JX86_SOYBN, I1K3D5_SOYBN, I1K9A2_SOYBN, I1KGM0_SOYBN, I1KRS2_SOYBN, I1KSB3_SOYBN, I1KV55_SOYBN, I1KXB7_SOYBN, TSB, I1LWZ0_SOYBN, I1M7M5_SOYBN, I1MI23_SOYBN, I1MJR9_SOYBN, I1N0T6_SOYBN, TSA, I1NF54_SOYBN, I1NHF4_SOYBN, K7KWB2_SOYBN, K7L2D7_SOYBN, K7L634_SOYBN, K7LKM5_SOYBN, K7LRR7_SOYBN, K7MFE5_SOYBN, K7MMK0_SOYBN, K7MP48_SOYBN, K7MPI6_SOYBN, K7MPL4_SOYBN
Tryptophan biosynthetic process, and Para-aminobenzoic acid metabolic process: A0A0R0EDM9, A0A0R0EQ27, A0A0R0EUP5, A0A0R0F675, A0A0R0IA73, A0A0R0IAS6, ICS1, LOC100793500, I1J709_SOYBN, I1JFS9_SOYBN, I1JIA7_SOYBN, I1JNY7_SOYBN, I1JX86_SOYBN, I1K9A2_SOYBN, I1KXB7_SOYBN, TSB, I1LWZ0_SOYBN, I1M7M5_SOYBN, I1N0T6_SOYBN, TSA, I1NF54_SOYBN, I1NHF4_SOYBN, K7L2D7_SOYBN, K7LKM5_SOYBN, K7LRR7_SOYBN, K7MFE5_SOYBN, K7MMK0_SOYBN, K7MPI6_SOYBN, K7MPL4_SOYBN
Tryptophan biosynthetic process, and Isochorismate synthase: A0A0R0EDM9, A0A0R0F675, A0A0R0IAS6, ICS1, LOC100793500, I1J709_SOYBN, I1JFS9_SOYBN, I1JIA7_SOYBN, I1JNY7_SOYBN, I1JX86_SOYBN, I1KXB7_SOYBN, TSB, I1LWZ0_SOYBN, I1M7M5_SOYBN, I1N0T6_SOYBN, TSA, I1NF54_SOYBN, I1NHF4_SOYBN, K7L2D7_SOYBN, K7LRR7_SOYBN, K7MFE5_SOYBN, K7MPI6_SOYBN, K7MPL4_SOYBN
Tryptophan biosynthetic process: A0A0R0EDM9, I1JFS9_SOYBN, I1JIA7_SOYBN, I1JNY7_SOYBN, I1JX86_SOYBN, I1KXB7_SOYBN, TSB, I1LWZ0_SOYBN, I1M7M5_SOYBN, I1N0T6_SOYBN, TSA, K7LRR7_SOYBN, K7MPI6_SOYBN
Tryptophan biosynthetic process: A0A0R0EDM9, I1JX86_SOYBN, I1M7M5_SOYBN, I1N0T6_SOYBN, TSA, K7MPI6_SOYBN
Phosphoribosylanthranilate isomerase activity, and Tryptophan synthase, alpha chain: I1JFS9_SOYBN, I1JIA7_SOYBN, I1JNY7_SOYBN, I1KXB7_SOYBN, K7LRR7_SOYBN
Anthranilate synthase activity: ICS1, I1NF54_SOYBN, K7L2D7_SOYBN, K7MFE5_SOYBN, K7MPL4_SOYBN
Mixed, incl. O-succinylbenzoate synthase activity, and Isochorismatase-like: A0A0R0GLC6, A0A0R0IVG9, A0A0R0KKW5, A0A0R0L9N0, I1K3D5_SOYBN, I1KGM0_SOYBN, I1KRS2_SOYBN, I1KV55_SOYBN, I1MI23_SOYBN, K7KWB2_SOYBN, K7MP48_SOYBN
O-succinylbenzoate synthase activity, and Acetyl-coenzyme A synthetase N-terminus: A0A0R0GLC6, A0A0R0IVG9, A0A0R0KKW5, I1MI23_SOYBN, K7MP48_SOYBN
Histidine metabolic process: A0A0R0E6K0, GLYMA_U000400, A0A0R0EYW3, A0A0R0GK63, A0A0R0I5V1, A0A0R0IVF9, A0A0R0IVJ3, A0A0R0KSF9, A0A0R0KVP9, C6T988_SOYBN, C6TGF5_SOYBN, I1JPH8_SOYBN, I1KRC8_SOYBN, I1L0G2_SOYBN, I1MG54_SOYBN, I1MNX6_SOYBN, I1N0Y1_SOYBN, I1NA38_SOYBN, K7K3F3_SOYBN, K7LA93_SOYBN, K7LHX2_SOYBN, K7LS44_SOYBN, K7LZZ8_SOYBN, K7M2X2_SOYBN, K7MQT5_SOYBN
Histidine metabolic process: A0A0R0GK63, A0A0R0I5V1, A0A0R0IVF9, A0A0R0KSF9, A0A0R0KVP9, C6T988_SOYBN, C6TGF5_SOYBN, I1JPH8_SOYBN, I1KRC8_SOYBN, I1L0G2_SOYBN, I1MG54_SOYBN, I1MNX6_SOYBN, I1N0Y1_SOYBN, I1NA38_SOYBN, K7LA93_SOYBN, K7LHX2_SOYBN, K7LS44_SOYBN, K7LZZ8_SOYBN, K7MQT5_SOYBN
Histidine metabolic process: A0A0R0IVF9, A0A0R0KSF9, A0A0R0KVP9, C6T988_SOYBN, C6TGF5_SOYBN, I1JPH8_SOYBN, I1KRC8_SOYBN, I1L0G2_SOYBN, I1MNX6_SOYBN, I1NA38_SOYBN, K7LA93_SOYBN, K7LHX2_SOYBN, K7LS44_SOYBN
Mixed, incl. HisG, C-terminal domain, and Phosphoribosyl-ATP pyrophosphohydrolase: C6T988_SOYBN, I1MNX6_SOYBN, I1NA38_SOYBN, K7LHX2_SOYBN, K7LS44_SOYBN
Mixed, incl. HisG, C-terminal domain, and His6-like, eukaryotic-type: A0A0R0KSF9, A0A0R0KVP9, C6TGF5_SOYBN, I1JPH8_SOYBN, I1KRC8_SOYBN
Mixed, incl. Histidine biosynthesis, HisF, and His6-like, eukaryotic-type: A0A0R0GK63, A0A0R0I5V1, I1MG54_SOYBN, I1N0Y1_SOYBN, K7LZZ8_SOYBN, K7MQT5_SOYBN
Phenylalanine, tyrosine and tryptophan biosynthesis, and Shikimate kinase: A0A0R0F715, A0A0R0F8S5, LOC100789764, ADH3, LOC100791341, A0A0R0GJ99, A0A0R0H8S8, LOC100806628, LOC100782140, A0A0R0IYA2, A0A0R0JH37, A0A0R0KVR4, A0A0R0LCZ4, A0A0R0LIH0, LOC100792353, C6SWU3_SOYBN, I1J7U9_SOYBN, I1JD64_SOYBN, I1JGU8_SOYBN, I1JKP7_SOYBN, I1JU65_SOYBN, I1JY82_SOYBN, I1JY85_SOYBN, ADH1, I1K4P9_SOYBN, I1K9W3_SOYBN, I1KDQ7_SOYBN, I1KT56_SOYBN, I1KT94_SOYBN, I1LD16_SOYBN, I1LKV9_SOYBN, PDH2, I1LN02_SOYBN, I1LRC6_SOYBN, I1LT64_SOYBN, I1LTS0_SOYBN, I1LVL7_SOYBN, I1LWP2_SOYBN, I1M3R0_SOYBN, I1M9F7_SOYBN, I1MNV5_SOYBN, I1MS62_SOYBN, I1MX47_SOYBN, PDH1, I1N690_SOYBN, K7K1Z6_SOYBN, K7KAU5_SOYBN, K7KGR8_SOYBN, K7KTD7_SOYBN, K7KWX5_SOYBN, K7LB43_SOYBN, K7LTH7_SOYBN, K7LXN0_SOYBN, ADH2, K7MWQ5_SOYBN, K7N563_SOYBN
Phenylalanine, tyrosine and tryptophan biosynthesis: A0A0R0F715, ADH3, A0A0R0GJ99, LOC100782140, LOC100792353, C6SWU3_SOYBN, I1JD64_SOYBN, ADH1, I1KDQ7_SOYBN, I1KT56_SOYBN, I1LKV9_SOYBN, PDH2, I1LN02_SOYBN, I1LRC6_SOYBN, I1LT64_SOYBN, I1LTS0_SOYBN, I1LVL7_SOYBN, I1LWP2_SOYBN, I1M3R0_SOYBN, I1M9F7_SOYBN, I1MNV5_SOYBN, I1MS62_SOYBN, I1MX47_SOYBN, PDH1, I1N690_SOYBN, K7K1Z6_SOYBN, K7KTD7_SOYBN, K7KWX5_SOYBN, K7LB43_SOYBN, K7LTH7_SOYBN, ADH2
Phenylalanine, tyrosine and tryptophan biosynthesis: A0A0R0F715, A0A0R0GJ99, LOC100782140, LOC100792353, C6SWU3_SOYBN, ADH1, I1KDQ7_SOYBN, I1KT56_SOYBN, I1LN02_SOYBN, I1LRC6_SOYBN, I1LT64_SOYBN, I1LTS0_SOYBN, I1LVL7_SOYBN, I1LWP2_SOYBN, I1M3R0_SOYBN, I1M9F7_SOYBN, PDH1, I1N690_SOYBN, K7K1Z6_SOYBN, K7KWX5_SOYBN, K7LB43_SOYBN, K7LTH7_SOYBN, ADH2
Prephenate dehydratase, and Prephenate dehydrogenase: A0A0R0F715, A0A0R0GJ99, LOC100782140, LOC100792353, ADH1, I1KT56_SOYBN, I1LN02_SOYBN, I1LRC6_SOYBN, I1LTS0_SOYBN, I1LWP2_SOYBN, PDH1, I1N690_SOYBN, K7K1Z6_SOYBN, K7LB43_SOYBN, K7LTH7_SOYBN, ADH2
Prephenate dehydratase, and Glutamate-prephenate aminotransferase activity: LOC100782140, LOC100792353, I1KT56_SOYBN, I1LN02_SOYBN, I1LRC6_SOYBN, I1LTS0_SOYBN, PDH1, I1N690_SOYBN, K7LTH7_SOYBN, ADH2
Prephenate dehydratase, conserved site, and Glutamate-prephenate aminotransferase activity: I1LN02_SOYBN, I1LTS0_SOYBN, PDH1, I1N690_SOYBN, K7LTH7_SOYBN
Prephenate dehydratase, and DegT/DnrJ/EryC1/StrS aminotransferase family: LOC100782140, LOC100792353, I1KT56_SOYBN, I1LRC6_SOYBN, ADH2
Tyrosine/nicotianamine aminotransferase: I1KDQ7_SOYBN, I1LT64_SOYBN, I1M3R0_SOYBN, I1M9F7_SOYBN, K7KWX5_SOYBN
Mixed, incl. Phenylalanine biosynthesis, and Shikimate kinase/Threonine synthase-like 1: ADH3, I1JD64_SOYBN, I1LKV9_SOYBN, PDH2, I1MNV5_SOYBN, I1MS62_SOYBN, I1MX47_SOYBN, K7KTD7_SOYBN
Chorismate biosynthetic process: LOC100789764, LOC100791341, LOC100806628, A0A0R0IYA2, A0A0R0JH37, A0A0R0LCZ4, A0A0R0LIH0, I1J7U9_SOYBN, I1JGU8_SOYBN, I1JKP7_SOYBN, I1JU65_SOYBN, I1JY82_SOYBN, I1JY85_SOYBN, I1K4P9_SOYBN, I1K9W3_SOYBN, I1KT94_SOYBN, I1LD16_SOYBN, K7KAU5_SOYBN, K7KGR8_SOYBN, K7MWQ5_SOYBN, K7N563_SOYBN
Chorismate biosynthetic process: LOC100789764, LOC100791341, LOC100806628, A0A0R0LCZ4, A0A0R0LIH0, I1JGU8_SOYBN, I1JY82_SOYBN, I1JY85_SOYBN, I1K4P9_SOYBN, I1K9W3_SOYBN, I1LD16_SOYBN, K7KGR8_SOYBN, K7N563_SOYBN
DAHP synthetase, class II, and 3-dehydroquinate synthase AroB: LOC100789764, LOC100806628, A0A0R0LIH0, I1JGU8_SOYBN, I1K9W3_SOYBN
Ribosomal_L15e, and 60S ribosomal protein L35: C6SV78_SOYBN, C6SVM3_SOYBN, C6SW56_SOYBN, I1K0S0_SOYBN, I1MV28_SOYBN
Mixed, incl. Shikimate metabolic process, and Shikimate kinase/Threonine synthase-like 1: A0A0R0IYA2, A0A0R0JH37, I1JU65_SOYBN, K7KAU5_SOYBN, K7MWQ5_SOYBN
Branched-chain amino acid biosynthetic process: A0A0R0EL79, A0A0R0EM53, LOC100811656, A0A0R0FE45, LOC100787098, A0A0R0GHL3, A0A0R0INS4, A0A0R0JWF2, A0A0R0K7H5, A0A0R0KAA8, A0A0R0LDK4, LOC100775618, C6T8V8_SOYBN, Ahas3, I1J988_SOYBN, I1J9H2_SOYBN, I1JK46_SOYBN, I1JTU1_SOYBN, Ahas2, I1KH38_SOYBN, I1KSP9_SOYBN, I1KVC1_SOYBN, I1L954_SOYBN, I1LI32_SOYBN, I1LSB5_SOYBN, I1LTL7_SOYBN, I1LUL9_SOYBN, I1LZD0_SOYBN, I1M137_SOYBN, I1M3M4_SOYBN, I1M5X1_SOYBN, I1MCD0_SOYBN, Ahas4, I1MVV4_SOYBN, I1N8G9_SOYBN, I1NJA3_SOYBN, K7KP64_SOYBN, K7KQP0_SOYBN, K7KT64_SOYBN, K7L2J8_SOYBN, K7L2K0_SOYBN, K7L581_SOYBN, K7L583_SOYBN, K7LM62_SOYBN, K7LN67_SOYBN, K7LYP6_SOYBN, K7LYP9_SOYBN, K7LYQ0_SOYBN, K7MFD6_SOYBN, K7MP05_SOYBN, K7MP63_SOYBN, GMN56
Valine, leucine and isoleucine biosynthesis, and Leucine biosynthetic process: A0A0R0EL79, A0A0R0EM53, LOC100811656, LOC100787098, A0A0R0GHL3, A0A0R0INS4, A0A0R0K7H5, A0A0R0KAA8, A0A0R0LDK4, LOC100775618, C6T8V8_SOYBN, Ahas3, I1J988_SOYBN, I1J9H2_SOYBN, I1JK46_SOYBN, I1JTU1_SOYBN, Ahas2, I1KH38_SOYBN, I1KSP9_SOYBN, I1KVC1_SOYBN, I1L954_SOYBN, I1LI32_SOYBN, I1LSB5_SOYBN, I1LTL7_SOYBN, I1LUL9_SOYBN, I1LZD0_SOYBN, I1M137_SOYBN, I1M3M4_SOYBN, I1M5X1_SOYBN, I1MCD0_SOYBN, Ahas4, I1N8G9_SOYBN, I1NJA3_SOYBN, K7KP64_SOYBN, K7KQP0_SOYBN, K7KT64_SOYBN, K7L2J8_SOYBN, K7L2K0_SOYBN, K7L581_SOYBN, K7L583_SOYBN, K7LM62_SOYBN, K7LYP9_SOYBN, K7MFD6_SOYBN, K7MP05_SOYBN, K7MP63_SOYBN, GMN56
Valine, leucine and isoleucine biosynthesis, and Acetolactate synthase activity: A0A0R0EL79, LOC100811656, LOC100787098, A0A0R0GHL3, A0A0R0INS4, A0A0R0K7H5, A0A0R0KAA8, A0A0R0LDK4, LOC100775618, C6T8V8_SOYBN, Ahas3, I1J9H2_SOYBN, I1JK46_SOYBN, I1JTU1_SOYBN, Ahas2, I1KH38_SOYBN, I1KSP9_SOYBN, I1KVC1_SOYBN, I1L954_SOYBN, I1LI32_SOYBN, I1LSB5_SOYBN, I1LTL7_SOYBN, I1LUL9_SOYBN, I1LZD0_SOYBN, I1M137_SOYBN, I1M3M4_SOYBN, I1M5X1_SOYBN, I1MCD0_SOYBN, Ahas4, I1N8G9_SOYBN, I1NJA3_SOYBN, K7KQP0_SOYBN, K7KT64_SOYBN, K7L2J8_SOYBN, K7L2K0_SOYBN, K7L581_SOYBN, K7L583_SOYBN, K7LM62_SOYBN, K7MFD6_SOYBN, K7MP63_SOYBN, GMN56
